One subsystem of 16bestgem Fucus serratus MALE, a genome-scale metabolic model of Fucus serratus: 4 reactions and 12 genes.

1. 5,10-Methylenetetrahydrofolate:3-methyl-2-oxobutanoate
   a 5,10-methylenetetrahydrofolate + 3-methyl-2-oxobutanoate + H2O <=> 2-dehydropantoate + a tetrahydrofolate  (cytosol)
   Genes: (F_serratus_M_contig2239_6974_1) or (F_serratus_M_contig853_19934_1 and F_serratus_M_contig853_19933_1) or (F_serratus_M_contig8_19355_1)

2. (R)-Pantoate:NADP+ 2-oxidoreductase
   2-dehydropantoate + NADPH + H+ => NADP+ + (R)-pantoate  (cytosol)
   Genes: (F_serratus_M_contig164_4230_1) or (F_serratus_M_contig43_13194_1) or (F_serratus_M_contig219_6800_1) or (F_serratus_M_contig671_17740_1) or (F_serratus_M_contig853_19934_1 and F_serratus_M_contig853_19933_1) or (F_serratus_M_contig853_19933_1) or (F_serratus_M_contig671_17739_1 and F_serratus_M_contig671_17740_1)

3. (R)-Pantoate:beta-alanine ligase (AMP-forming)
   β-alanine + (R)-pantoate + ATP => H+ + (R)-pantothenate + diphosphate + AMP  (cytosol)
   Genes: F_serratus_M_contig8_19355_1

4. ATP:pantothenate 4'-phosphotransferase
   (R)-pantothenate + ATP => H+ + (R)-4'-phosphopantothenate + ADP  (cytosol)
   Genes: (F_serratus_M_contig348_11147_1) or (F_serratus_M_contig197_5753_1) or (F_serratus_M_contig348_11147_1 and F_serratus_M_contig4717_14176_1) or (F_serratus_M_contig4717_14176_1)

Genes: F_serratus_M_contig164_4230_1, F_serratus_M_contig43_13194_1, F_serratus_M_contig219_6800_1, F_serratus_M_contig671_17740_1, F_serratus_M_contig853_19934_1, F_serratus_M_contig853_19933_1, F_serratus_M_contig671_17739_1, F_serratus_M_contig2239_6974_1, F_serratus_M_contig8_19355_1, F_serratus_M_contig348_11147_1, F_serratus_M_contig197_5753_1, F_serratus_M_contig4717_14176_1

Subsystem: phosphopantothenate biosynthesis I